Organism: Hevea brasiliensis. Proteins placed by automatic annotation (unreviewed entries).

Member: glutamate synthase (NADH) (EC 1.4.1.14). Genes: GH714_028218 (A0A6A6MJ48)
  2 L-glutamate + NAD(+) = L-glutamine + 2-oxoglutarate + NADH + H(+) [RHEA:13753]

Pathway: nitrogen metabolism (energy metabolism) in Hevea brasiliensis.
